# Quorum sensing - Anaerocolumna chitinilytica
KEGG pathway acht02024
Organism: Anaerocolumna chitinilytica (Prokaryotes > Bacteria > Clostridia > Anaerocolumna)
Projected from a reference pathway through KEGG orthologs, so not all of it need apply to this organism.
Class: Cellular Processes > Cellular community - prokaryotes

Quorum sensing (QS) is a regulatory system that allows bacteria to share information about cell density and adjust gene expression accordingly. All QS bacteria produce and release chemical signal molecules called autoinducers (AIs) that increase in concentration as a function of cell density. The most commonly studied AIs belong to one of the following three categories: acylated homoserine lactones, also referred to as AI-1, used by Gram-negative bacteria; peptide signals, used by Gram-positive bacteria; and AI-2, used by both Gram-negative and Gram-positive bacteria. QS can be divided into at least 4 steps: production of AIs by the bacterial cell; release of AIs, either actively or passively, into the surrounding environment; recognition of AIs by specific receptors; and leading to changes in gene regulation once they exceed a threshold concentration. The processes controlled by QS include virulence, competence, conjugation, antibiotic production, motility, sporulation, and biofilm formation.

Interactions and regulation (reference wiring, genes placed by orthology):
- luxS is linked to R-THMF (relation type not given).
- bsdcttw_05560 [nisK]/bsdcttw_40850 [nisK] activates bsdcttw_05550 [nisR]/bsdcttw_40860 [nisR] by phosphorylation.
- bsdcttw_05550 [nisR]/bsdcttw_40860 [nisR] induces expression of bsdcttw_13910 [nisT], bsdcttw_05560 [nisK]/bsdcttw_40850 [nisK], bsdcttw_05550 [nisR]/bsdcttw_40860 [nisR], bsdcttw_40890 [nisF] and bsdcttw_40870 [nisG].

Genes:
- luxS (bsdcttw_34390): S-ribosylhomocysteine lyase [K07173; EC 4.4.1.21]
- trpE (bsdcttw_25450): anthranilate synthase component I [K01657; EC 4.1.3.27]
- pabA (bsdcttw_25460): aminodeoxychorismate/anthranilate synthase component II [K01658; EC 4.1.3.27]
- bsdcttw_32540: phospho-2-dehydro-3-deoxyheptonate aldolase [K01626; EC 2.5.1.54]
- bsdcttw_13600: DNA-binding response regulator [K07667]
- bsdcttw_41640: DNA-binding response regulator [K07667]
- bsdcttw_12780: hypothetical protein [K02052]
- bsdcttw_06760: amino acid-binding protein [K01999]
- bsdcttw_06770: branched-chain amino acid ABC transporter permease [K01997]
- bsdcttw_06780: branched-chain amino acid ABC transporter permease [K01998]
- bsdcttw_06790: ABC transporter ATP-binding protein [K01995]
- bsdcttw_06800: ABC transporter ATP-binding protein [K01996]
- ribG (bsdcttw_36160): riboflavin biosynthesis protein RibD [K11752; EC 3.5.4.26, 1.1.1.193]
- bsdcttw_23060: hypothetical protein [K09936]
- bsdcttw_23190: membrane protein [K09936]
- bsdcttw_34910: membrane protein [K09936]
- bsdcttw_33210: hypothetical protein [K07800]
- agrB (bsdcttw_33220): accessory gene regulator [K07813]
- bsdcttw_47980: peptide ABC transporter substrate-binding protein [K15580]
- bsdcttw_17280: peptide ABC substrate-binding protein [K15580]
- bsdcttw_34460: ABC transporter substrate-binding protein [K15580]
- bsdcttw_47990: peptide ABC transporter permease [K15581]
- bsdcttw_17290: peptide ABC transporter permease [K15581]
- bsdcttw_34500: peptide ABC transporter permease [K15581]
- oppC_2 (bsdcttw_48000): peptide ABC transporter permease [K15582]
- oppC_1 (bsdcttw_17300): diguanylate cyclase [K15582]
- bsdcttw_34490: peptide ABC transporter permease [K15582]
- bsdcttw_48010: ABC transporter ATP-binding protein [K15583]
- oppD_1 (bsdcttw_17310): oligopeptide/dipeptide ABC transporter ATP-binding protein [K15583]
- bsdcttw_34480: ABC transporter ATP-binding protein [K15583]
- oppF_2 (bsdcttw_48020): oligopeptide transport ATP-binding protein OppF [K10823]
- oppF_1 (bsdcttw_17320): ABC transporter ATP-binding protein [K10823]
- bsdcttw_34470: ABC transporter ATP-binding protein [K10823]
- bsdcttw_36020: hypothetical protein [K10823]
- bsdcttw_48490: bacteriocin cleavage/export ABC transporter [K20344]
- bsdcttw_11120: ABC transporter substrate-binding protein [K02035]
- bsdcttw_20570: peptide ABC transporter substrate-binding protein [K02035]
- oppA_1 (bsdcttw_23470): ABC transporter substrate-binding protein [K02035]
- bsdcttw_11130: peptide ABC transporter permease [K02033]
- bsdcttw_20580: ABC transporter permease [K02033]
- bsdcttw_23500: peptide ABC transporter permease [K02033]
- bsdcttw_36050: peptide ABC transporter permease [K02033]
- bsdcttw_20590: peptide ABC transporter [K02034]
- bsdcttw_23510: peptide ABC transporter permease [K02034]
- bsdcttw_36040: hypothetical protein [K02034]
- bsdcttw_11150: dipeptide/oligopeptide/nickel ABC transporter ATP-binding protein [K02031]
- bsdcttw_20600: peptide ABC transporter ATP-binding protein [K02031]
- oppD_2 (bsdcttw_23480): peptide ABC transporter ATP-binding protein [K02031]
- bsdcttw_36030: ABC transporter ATP-binding protein [K02031]
- bsdcttw_11160: dipeptide/oligopeptide/nickel ABC transporter ATP-binding protein [K02032]
- bsdcttw_20610: peptide ABC transporter ATP-binding protein [K02032]
- bsdcttw_23490: ABC transporter ATP-binding protein [K02032]
- bsdcttw_49550: hypothetical protein [K03217]
- bsdcttw_12820: protein translocase subunit SecDF [K12257]
- bsdcttw_03390: hypothetical protein [K03073]
- secG (bsdcttw_35380): preprotein translocase subunit SecG [K03075]
- secY (bsdcttw_43850): protein translocase subunit SecY [K03076]
- bsdcttw_10000: hypothetical protein [K03210]
- secA (bsdcttw_03790): protein translocase subunit SecA [K03070; EC 7.4.2.8]
- bsdcttw_28520: hypothetical protein [K03110]
- ffh (bsdcttw_28360): signal recognition particle protein [K03106; EC 3.6.5.4]
- spo0A (bsdcttw_35460): stage 0 sporulation protein A [K07699]
- bsdcttw_13910: ABC transporter ATP-binding protein [K20485]
- bsdcttw_05560: hypothetical protein [K20487; EC 2.7.13.3]
- bsdcttw_40850: two-component sensor histidine kinase [K20487; EC 2.7.13.3]
- bsdcttw_05550: DNA-binding response regulator [K20488]
- bsdcttw_40860: DNA-binding response regulator [K20488]
- bsdcttw_40890: antibiotic ABC transporter ATP-binding protein [K20490]
- bsdcttw_40870: hypothetical protein [K20492]

Compounds on the reference map, across all species:
Oxygen; Orthophosphate; Sulfate; Succinate semialdehyde; 4-Aminobutanoate; L-Noradrenaline; L-Adrenaline; L-Fucose; N-Butyryl-L-homoserine lactone; N-(3-Oxooctanoyl)homoserine lactone; N-Heptanoylhomoserine lactone; N-(3-Hydroxy-7-cis-tetradecenoyl)homoserine lactone; 2-Heptyl-3-hydroxy-quinolone; AI-2; 3',5'-Cyclic diGMP; CAI-1; N-Acyl-L-homoserine lactone; cis-11-Methyl-2-dodecenoic acid; 2-Heptyl-4(1H)-quinolone; N-(4-Coumaroyl)-L-homoserine lactone; (4S)-4-Hydroxy-5-phosphooxypentane-2,3-dione; N-(3-Hydroxybutanoyl)-L-homoserine lactone; N-Hexanoyl-L-homoserine lactone; N-(3-Oxohexanoyl)-L-homoserine lactone; N-Octanoyl-L-homoserine lactone; N-3-Hydroxyoctanoyl-L-homoserine lactone; N-3-Oxo-dodecanoyl-L-homoserine lactone; cis-2-Dodecenoic acid; AIP-1; CSP; CSP; Blp; SHP2; SHP3; cCF10; iCF10; cAD1; iAD1; ComX pheromone; PhrA pentapeptide; PhrC pentapeptide; PhrE pentapeptide; PhrF pentapeptide; PhrG pentapeptide; PhrH pentapeptide; PhrK pentapeptide; NprX peptide; PapR peptide; AIP-2; AIP-3; AIP-4; AgrD peptide; AgrD1 peptide; GBAP; R-THMF

Related pathways:
- Flagellar assembly
